Amino acid catabolism

Organism: Oryza meyeriana var. granulata
Source: Plant Reactome R-OGR-5655124; GO: amino acid catabolic process (GO:0009063)

Inferred computationally, by protein orthology, from the curated rice pathway; names of forms and residue numbers follow that pathway's proteins.

Part of: Amino acid metabolism
Child pathways:
- Asparagine degradation I
- Glutamate degradation
- Lysine degradation I
- Lysine degradation II
- Phenylalanine degradation III
- Threonine degradation
- tyrosine degradation I
- Proline degradation
- Valine degradation
- Cysteine degradation

Participating genes (sub-pathways included) (247): GrLcomp100074_c0_seq1, GrLcomp100264_c0_seq2, GrLcomp100264_c0_seq3, GrLcomp100264_c0_seq4, GrLcomp100264_c0_seq5, GrLcomp100264_c0_seq6, GrLcomp100684_c0_seq1, GrLcomp100684_c0_seq2, GrLcomp100684_c0_seq3, GrLcomp100684_c0_seq4, GrLcomp100899_c0_seq1, GrLcomp100899_c0_seq2, GrLcomp102870_c0_seq1, GrLcomp102870_c0_seq2, GrLcomp103108_c0_seq1, GrLcomp103955_c0_seq1, GrLcomp103955_c0_seq2, GrLcomp104441_c0_seq1, GrLcomp104441_c0_seq2, GrLcomp104441_c0_seq3, GrLcomp104441_c0_seq4, GrLcomp104499_c0_seq1, GrLcomp104499_c0_seq2, GrLcomp104499_c0_seq3, GrLcomp104499_c0_seq4, GrLcomp104499_c0_seq5, GrLcomp104499_c0_seq6, GrLcomp104499_c0_seq7, GrLcomp104499_c0_seq8, GrLcomp104515_c0_seq1, GrLcomp104515_c0_seq2, GrLcomp104617_c0_seq1, GrLcomp104994_c0_seq1, GrLcomp104994_c0_seq2, GrLcomp105992_c1_seq1, GrLcomp105992_c1_seq10, GrLcomp105992_c1_seq2, GrLcomp105992_c1_seq3, GrLcomp105992_c1_seq4, GrLcomp105992_c1_seq5, GrLcomp105992_c1_seq6, GrLcomp105992_c1_seq7, GrLcomp105992_c1_seq8, GrLcomp105992_c1_seq9, GrLcomp107604_c0_seq21, GrLcomp107604_c0_seq22, GrLcomp107604_c0_seq3, GrLcomp108091_c0_seq1, GrLcomp108516_c0_seq26, GrLcomp108716_c0_seq1, GrLcomp108716_c0_seq2, GrLcomp108716_c0_seq3, GrLcomp108716_c0_seq4, GrLcomp108948_c2_seq1, GrLcomp108948_c2_seq16, GrLcomp108948_c2_seq18, GrLcomp108948_c2_seq2, GrLcomp108948_c2_seq23, GrLcomp108948_c2_seq4, GrLcomp108948_c2_seq5, GrLcomp108948_c2_seq6, GrLcomp108948_c2_seq8, GrLcomp109113_c1_seq1, GrLcomp109162_c0_seq1, GrLcomp109162_c0_seq2, GrLcomp109162_c0_seq5, GrLcomp109162_c0_seq6, GrLcomp109405_c1_seq3, GrLcomp109960_c0_seq11, GrLcomp109960_c0_seq12, GrLcomp109960_c0_seq13, GrLcomp109960_c0_seq14, GrLcomp109960_c0_seq15, GrLcomp109960_c0_seq16, GrLcomp109960_c0_seq17, GrLcomp109960_c0_seq18, GrLcomp109960_c0_seq19, GrLcomp109960_c0_seq20, GrLcomp109960_c0_seq21, GrLcomp109960_c0_seq22, GrLcomp109960_c0_seq23, GrLcomp109960_c0_seq24, GrLcomp109960_c0_seq25, GrLcomp109960_c0_seq26, GrLcomp109960_c0_seq27, GrLcomp109960_c0_seq28, GrLcomp109960_c0_seq29, GrLcomp109960_c0_seq30, GrLcomp109960_c0_seq31, GrLcomp109960_c0_seq32, GrLcomp109960_c0_seq33, GrLcomp109960_c0_seq34, GrLcomp109960_c0_seq35, GrLcomp109960_c0_seq36, GrLcomp109960_c0_seq37, GrLcomp109960_c0_seq38, GrLcomp109960_c0_seq39, GrLcomp109960_c0_seq40, GrLcomp109960_c0_seq41, GrLcomp109960_c0_seq42, GrLcomp109960_c0_seq43, GrLcomp109960_c0_seq44, GrLcomp109960_c0_seq45, GrLcomp137587_c0_seq1, GrLcomp141587_c0_seq1, GrLcomp35577_c0_seq1, GrLcomp57545_c0_seq1, GrLcomp57545_c0_seq2, GrLcomp57674_c0_seq1, GrLcomp57674_c0_seq2, GrLcomp59615_c0_seq1, GrLcomp60892_c0_seq1, GrLcomp62959_c0_seq1, GrLcomp64810_c0_seq1, GrLcomp75431_c0_seq1, GrLcomp75431_c0_seq2, GrLcomp75431_c0_seq3, GrLcomp75431_c0_seq4, GrLcomp77537_c0_seq1, GrLcomp77537_c0_seq2, GrLcomp77816_c0_seq1, GrLcomp81269_c0_seq1, GrLcomp81269_c0_seq2, GrLcomp81326_c0_seq1, GrLcomp81549_c0_seq1, GrLcomp81549_c0_seq2, GrLcomp82032_c0_seq2, GrLcomp82032_c0_seq3, GrLcomp82830_c0_seq2, GrLcomp82830_c0_seq3, GrLcomp84073_c0_seq1, GrLcomp84347_c0_seq1, GrLcomp84347_c0_seq2, GrLcomp87318_c0_seq1, GrLcomp87318_c0_seq10, GrLcomp87318_c0_seq11, GrLcomp87318_c0_seq12, GrLcomp87318_c0_seq13, GrLcomp87318_c0_seq14, GrLcomp87318_c0_seq15, GrLcomp87318_c0_seq16, GrLcomp87318_c0_seq17, GrLcomp87318_c0_seq18, GrLcomp87318_c0_seq2, GrLcomp87318_c0_seq3, GrLcomp87318_c0_seq4, GrLcomp87318_c0_seq5, GrLcomp87318_c0_seq6, GrLcomp87318_c0_seq7, GrLcomp87318_c0_seq8, GrLcomp87318_c0_seq9, GrLcomp87590_c0_seq1, GrLcomp88227_c0_seq1, GrLcomp88567_c0_seq1, GrLcomp89043_c0_seq1, GrLcomp89043_c0_seq10, GrLcomp89043_c0_seq11, GrLcomp89043_c0_seq12, GrLcomp89043_c0_seq2, GrLcomp89043_c0_seq3, GrLcomp89043_c0_seq4, GrLcomp89043_c0_seq5, GrLcomp89043_c0_seq6, GrLcomp89043_c0_seq7, GrLcomp89043_c0_seq8, GrLcomp89043_c0_seq9, GrLcomp89565_c0_seq1, GrLcomp89565_c0_seq2, GrLcomp89722_c0_seq2, GrLcomp90155_c0_seq1, GrLcomp90174_c0_seq1, GrLcomp90174_c0_seq2, GrLcomp90174_c0_seq3, GrLcomp90408_c0_seq1, GrLcomp90408_c0_seq2, GrLcomp91426_c0_seq2, GrLcomp93622_c0_seq1, GrLcomp93622_c0_seq10, GrLcomp93622_c0_seq11, GrLcomp93622_c0_seq12, GrLcomp93622_c0_seq13, GrLcomp93622_c0_seq14, GrLcomp93622_c0_seq15, GrLcomp93622_c0_seq16, GrLcomp93622_c0_seq17, GrLcomp93622_c0_seq18, GrLcomp93622_c0_seq19, GrLcomp93622_c0_seq2, GrLcomp93622_c0_seq20, GrLcomp93622_c0_seq21, GrLcomp93622_c0_seq22, GrLcomp93622_c0_seq23, GrLcomp93622_c0_seq24, GrLcomp93622_c0_seq25, GrLcomp93622_c0_seq26, GrLcomp93622_c0_seq27, GrLcomp93622_c0_seq3, GrLcomp93622_c0_seq4, GrLcomp93622_c0_seq5, GrLcomp93622_c0_seq6, GrLcomp93622_c0_seq7, GrLcomp93622_c0_seq8, GrLcomp93622_c0_seq9, GrLcomp93676_c0_seq1, GrLcomp93676_c0_seq10, GrLcomp93676_c0_seq11, GrLcomp93676_c0_seq12, GrLcomp93676_c0_seq13, GrLcomp93676_c0_seq14, GrLcomp93676_c0_seq15, GrLcomp93676_c0_seq16, GrLcomp93676_c0_seq2, GrLcomp93676_c0_seq3, GrLcomp93676_c0_seq4, GrLcomp93676_c0_seq5, GrLcomp93676_c0_seq6, GrLcomp93676_c0_seq7, GrLcomp93676_c0_seq8, GrLcomp93676_c0_seq9, GrLcomp93754_c0_seq1, GrLcomp93754_c0_seq2, GrLcomp93754_c0_seq3, GrLcomp93754_c0_seq4, GrLcomp95116_c0_seq1, GrLcomp95116_c0_seq2, GrLcomp95236_c0_seq1, GrLcomp95490_c0_seq1, GrLcomp95490_c0_seq2, GrLcomp95717_c0_seq1, GrLcomp95881_c0_seq1, GrLcomp97955_c0_seq1, GrLcomp98378_c1_seq1, GrLcomp98378_c1_seq2, GrLcomp99467_c0_seq1, GrLcomp99467_c0_seq2, GrLcomp99566_c0_seq2, GrLcomp99566_c0_seq3, GrLcomp99566_c0_seq4, GrLcomp99566_c0_seq5, GrLcomp99566_c0_seq6, GrLcomp99585_c0_seq1, GrLcomp99585_c0_seq2, GrLcomp99585_c0_seq3, GrLcomp99693_c0_seq1, GrLcomp99693_c0_seq2, GrLcomp99693_c0_seq3, GrLcomp99693_c0_seq4